23S rRNA modification in Candidatus Protochlamydia naegleriophila KNic

Genome GCF_001499655.1 (Chlamydiota); 5 of 12 orthologous groups present.

- RlmH, 23S rRNA pseudoU1915 N3-methylase RlmH (COG1576; EC 2.1.1.177): PNK_RS04560 (WP_059060571.1, 140 aa)
  pseudouridine(1915) in 23S rRNA + S-adenosyl-L-methionine = N(3)-methylpseudouridine(1915) in 23S rRNA + S-adenosyl-L-homocysteine + H(+)
- RlmK, 23S rRNA G2069 N7-methylase RlmK or C1962 C5-methylase RlmI (COG1092; EC 2.1.1.264): PNK_RS04175 (WP_059060491.1, 390 aa), PNK_RS06395 (WP_059061049.1, 328 aa), PNK_RS10600 (WP_032124455.1, 283 aa)
  guanosine(2069) in 23S rRNA + S-adenosyl-L-methionine = N(2)-methylguanosine(2069) in 23S rRNA + S-adenosyl-L-homocysteine + H(+)
- RlmL, 23S rRNA G2445 N2-methylase RlmL (COG0116; EC 2.1.1.173): PNK_RS06800 (WP_059061149.1, 380 aa)
  guanosine(2445) in 23S rRNA + S-adenosyl-L-methionine = N(2)-methylguanosine(2445) in 23S rRNA + S-adenosyl-L-homocysteine + H(+)
- RlmN, 23S rRNA A2503 and tRNA A37 adenine C2-methylase RlmN (COG0820; EC 2.1.1.192): PNK_RS01920 (WP_032125896.1, 361 aa), PNK_RS07395 (WP_059061247.1, 355 aa)
  (1) adenosine(2503) in 23S rRNA + 2 reduced [2Fe-2S]-[ferredoxin] + 2 S-adenosyl-L-methionine = 2-methyladenosine(2503) in 23S rRNA + 5'-deoxyadenosine + L-methionine + 2 oxidized [2Fe-2S]-[ferredoxin] + S-adenosyl-L-homocysteine. (2) adenosine(37) in tRNA + 2 reduced [2Fe-2S]-[ferredoxin] + 2 S-adenosyl-L-methionine = 2-methyladenosine(37) in tRNA + 5'-deoxyadenosine + L-methionine + 2 oxidized [2Fe-2S]-[ferredoxin] + S-adenosyl-L-homocysteine
- RluA, 23S rRNA- or tRNA-specific pseudouridine synthase RluA (COG0564; EC 5.4.99.28;EC 5.4.99.29): PNK_RS02005 (WP_032125019.1, 322 aa), PNK_RS07355 (WP_059061246.1, 292 aa), PNK_RS10590 (WP_059061965.1, 220 aa), PNK_RS11230 (WP_032124548.1, 281 aa)
  uridine(32) in tRNA = pseudouridine(32) in tRNA; uridine(746) in 23S rRNA = pseudouridine(746) in 23S rRNA
Not found in this genome: RlmE (COG0293), RlmF (COG3129), RlmJ (COG2961), RlmM (COG2933), RlhA (COG0826), MrnC (COG1939), YhaM (COG3481)
